Pathway: Lipoic acid metabolism - Swingsia samuiensis
KEGG pathway ssam00785
Organism: Swingsia samuiensis (Prokaryotes > Bacteria > Alphaproteobacteria > Swingsia)
Derived from the reference map by orthology, which does not show that the pathway is active here.
Class: Metabolism > Metabolism of cofactors and vitamins

Pyruvate oxidation, pyruvate => acetyl-CoA (module M00307, complete in this genome)
(1) Pyruvate + Thiamin diphosphate => 2-(alpha-Hydroxyethyl)thiamine diphosphate. Pyruvate + Thiamin diphosphate <=> 2-(alpha-Hydroxyethyl)thiamine diphosphate + CO2 (R00014, EC 1.2.4.1). Catalysed by pyruvate dehydrogenase E1 component subunit alpha: pdhA (E3D00_09810); pyruvate dehydrogenase E1 component subunit beta: E3D00_09815.
(2) 2-(alpha-Hydroxyethyl)thiamine diphosphate + Enzyme N6-(lipoyl)lysine <=> [Dihydrolipoyllysine-residue acetyltransferase] S-acetyldihydrolipoyllysine + Thiamin diphosphate (R03270, EC 1.2.4.1). Catalysed by pyruvate dehydrogenase E1 component subunit alpha: pdhA; pyruvate dehydrogenase E1 component subunit beta: E3D00_09815.
(3) [Dihydrolipoyllysine-residue acetyltransferase] S-acetyldihydrolipoyllysine => Acetyl-CoA + Enzyme N6-(dihydrolipoyl)lysine. Acetyl-CoA + Enzyme N6-(dihydrolipoyl)lysine <=> CoA + [Dihydrolipoyllysine-residue acetyltransferase] S-acetyldihydrolipoyllysine (R02569, EC 2.3.1.12). Catalysed by pyruvate dehydrogenase E2 component (dihydrolipoyllysine-residue acetyltransferase): E3D00_09820.
* Alternative to steps 1-3: Pyruvate => Acetyl-CoA. Pyruvate + CoA + NAD+ <=> Acetyl-CoA + CO2 + NADH + H+ (R00209, EC 1.2.1.104). Catalysed by pyruvate dehydrogenase E1 component subunit alpha: pdhA; pyruvate dehydrogenase E1 component subunit beta: E3D00_09815; dihydrolipoyl dehydrogenase: lpdA (E3D00_09825); pyruvate dehydrogenase E2 component (dihydrolipoyllysine-residue acetyltransferase): E3D00_09820.
(4) Enzyme N6-(dihydrolipoyl)lysine <=> Enzyme N6-(lipoyl)lysine. Enzyme N6-(dihydrolipoyl)lysine + NAD+ <=> Enzyme N6-(lipoyl)lysine + NADH + H+ (R07618, EC 1.8.1.4). Catalysed by dihydrolipoyl dehydrogenase: lpdA.

Lipoic acid biosynthesis, plants and bacteria, octanoyl-ACP => dihydrolipoyl-E2/H (module M00881, complete in this genome)
(1) Octanoyl-[acp] => [Lipoyl-carrier protein E2]-N6-octanoyl-L-lysine. Octanoyl-[acp] + Lipoyl-carrier protein E2 <=> [Lipoyl-carrier protein E2]-N6-octanoyl-L-lysine + Acyl-carrier protein (R12427, EC 2.3.1.181). Catalysed by lipoyl(octanoyl) transferase: lipB (E3D00_00240).
(2) [Lipoyl-carrier protein E2]-N6-octanoyl-L-lysine => Enzyme N6-(dihydrolipoyl)lysine. [Lipoyl-carrier protein E2]-N6-octanoyl-L-lysine + [Fe-S] cluster scaffold protein carrying a [4Fe-4S]2+ cluster + 2 S-Adenosyl-L-methionine + 2 Reduced [2Fe-2S] ferredoxin + 8 H+ <=> Enzyme N6-(dihydrolipoyl)lysine + [Fe-S] cluster scaffold protein + 2 Hydrogen sulfide + 4 Fe2+ + 2 L-Methionine + 2 5'-Deoxyadenosine + 2 Oxidized [2Fe-2S] ferredoxin (R12423, EC 2.8.1.8). Catalysed by lipoyl synthase: lipA (E3D00_09830).
(3) From the substrate of step 1: Octanoyl-[acp] => [Glycine cleavage system H]-N6-octanoyl-L-lysine. Octanoyl-[acp] + Glycine cleavage system H <=> [Glycine cleavage system H]-N6-octanoyl-L-lysine + Acyl-carrier protein (R12428, EC 2.3.1.181). Catalysed by lipoyl(octanoyl) transferase: lipB.
(4) [Glycine cleavage system H]-N6-octanoyl-L-lysine => Dihydrolipoylprotein. [Glycine cleavage system H]-N6-octanoyl-L-lysine + [Fe-S] cluster scaffold protein carrying a [4Fe-4S]2+ cluster + 2 S-Adenosyl-L-methionine + 2 Reduced [2Fe-2S] ferredoxin + 8 H+ <=> Dihydrolipoylprotein + [Fe-S] cluster scaffold protein + 2 Hydrogen sulfide + 4 Fe2+ + 2 L-Methionine + 2 5'-Deoxyadenosine + 2 Oxidized [2Fe-2S] ferredoxin (R12424, EC 2.8.1.8). Catalysed by lipoyl synthase: lipA.

Glycine cleavage system (module M00621, complete in this genome)
(1) Glycine + Lipoylprotein <=> [Protein]-S8-aminomethyldihydrolipoyllysine + CO2 (R03425, EC 1.4.4.2). Catalysed by glycine cleavage system P protein (glycine dehydrogenase): gcvP (E3D00_04650).
(2) [Protein]-S8-aminomethyldihydrolipoyllysine + Tetrahydrofolate <=> Dihydrolipoylprotein + 5,10-Methylenetetrahydrofolate + Ammonia (R04125, EC 2.1.2.10). Catalysed by glycine cleavage system T protein (aminomethyltransferase): gcvT (E3D00_04640).
(3) Dihydrolipoylprotein <=> Lipoylprotein. Dihydrolipoylprotein + NAD+ <=> Lipoylprotein + NADH + H+ (R03815, EC 1.8.1.4). Catalysed by dihydrolipoyl dehydrogenase: lpdA.
(4) From the substrate of step 2: Glycine + Tetrahydrofolate => Ammonia + 5,10-Methylenetetrahydrofolate. Glycine + Tetrahydrofolate + NAD+ <=> 5,10-Methylenetetrahydrofolate + Ammonia + CO2 + NADH + H+ (R01221, EC 1.4.1.27). Catalysed by glycine cleavage system P protein (glycine dehydrogenase): gcvP; dihydrolipoyl dehydrogenase: lpdA; glycine cleavage system T protein (aminomethyltransferase): gcvT; glycine cleavage system H protein: gcvH (E3D00_04645).

Further reactions
* 2-Oxoglutarate + Thiamin diphosphate => 3-Carboxy-1-hydroxypropyl-ThPP. 2-Oxoglutarate + Thiamin diphosphate <=> 3-Carboxy-1-hydroxypropyl-ThPP + CO2 (R00621, EC 1.2.4.2). Catalysed by 2-oxoglutarate dehydrogenase E1 component: E3D00_05070.
* 3-Carboxy-1-hydroxypropyl-ThPP + Enzyme N6-(lipoyl)lysine <=> [Dihydrolipoyllysine-residue succinyltransferase] S-succinyldihydrolipoyllysine + Thiamin diphosphate (R03316, EC 1.2.4.2). Catalysed by 2-oxoglutarate dehydrogenase E1 component: E3D00_05070.
* [Dihydrolipoyllysine-residue succinyltransferase] S-glutaryldihydrolipoyllysine => Enzyme N6-(dihydrolipoyl)lysine + Glutaryl-CoA. Glutaryl-CoA + Enzyme N6-(dihydrolipoyl)lysine <=> CoA + [Dihydrolipoyllysine-residue succinyltransferase] S-glutaryldihydrolipoyllysine (R02571, EC 2.3.1.61). Catalysed by 2-oxoglutarate dehydrogenase E2 component (dihydrolipoamide succinyltransferase): sucB (E3D00_04535).
* [Dihydrolipoyllysine-residue succinyltransferase] S-succinyldihydrolipoyllysine => Succinyl-CoA + Enzyme N6-(dihydrolipoyl)lysine. Succinyl-CoA + Enzyme N6-(dihydrolipoyl)lysine <=> CoA + [Dihydrolipoyllysine-residue succinyltransferase] S-succinyldihydrolipoyllysine (R02570, EC 2.3.1.61). Catalysed by 2-oxoglutarate dehydrogenase E2 component (dihydrolipoamide succinyltransferase): sucB.

Modules complete in this genome
* Glycine cleavage system (M00621)
* Pyruvate oxidation, pyruvate => acetyl-CoA (M00307)
* Lipoic acid biosynthesis, plants and bacteria, octanoyl-ACP => dihydrolipoyl-E2/H (M00881)
